LPS lipid A biosynthesis in Phytopseudomonas flavescens

Class: Bacterial outer membrane biogenesis. Proteins placed by automatic annotation (unreviewed entries).

Member: glucosamine-1-phosphate N-acetyltransferase (EC 2.3.1.157); UDP-N-acetylglucosamine diphosphorylase (EC 2.7.7.23). Genes: glmU (FHR27_004103, A0A7Y9XQC8)
  alpha-D-glucosamine 1-phosphate + acetyl-CoA = N-acetyl-alpha-D-glucosamine 1-phosphate + CoA + H(+) [RHEA:13725]
  N-acetyl-alpha-D-glucosamine 1-phosphate + UTP + H(+) = UDP-N-acetyl-alpha-D-glucosamine + diphosphate [RHEA:13509]
Member: UDP-3-O-(3-hydroxymyristoyl)glucosamine N-acyltransferase (EC 2.3.1.191). Genes: lpxD (FHR27_000114, A0A7Y9XJY5)
  a UDP-3-O-[(3R)-3-hydroxyacyl]-alpha-D-glucosamine + a (3R)-hydroxyacyl-[ACP] = a UDP-2-N,3-O-bis[(3R)-3-hydroxyacyl]-alpha-D-glucosamine + holo-[ACP] + H(+) [RHEA:53836]
Member: lipid-A-disaccharide synthase (EC 2.4.1.182). Genes: lpxB (FHR27_000117, A0A7Y9XK87)
  a lipid X + a UDP-2-N,3-O-bis[(3R)-3-hydroxyacyl]-alpha-D-glucosamine = a lipid A disaccharide + UDP + H(+) [RHEA:67828]
